# Phenylalanine metabolism - Kitasatospora albolonga
KEGG pathway kab00360
Organism: Kitasatospora albolonga (Prokaryotes > Bacteria > Actinomycetota > Kitasatospora)
Projected from a reference pathway through KEGG orthologs, so not all of it need apply to this organism.
Class: Metabolism > Amino acid metabolism

## Phenylacetate degradation, phenylaxetate => acetyl-CoA/succinyl-CoA (module M00878, partly present)
1) Phenylacetic acid => Phenylacetyl-CoA. ATP + Phenylacetic acid + CoA <=> AMP + Diphosphate + Phenylacetyl-CoA (R02539, EC 6.2.1.30). Catalysed by phenylacetate-CoA ligase: B7C62_00560.
2) Phenylacetyl-CoA => 2-(1,2-Epoxy-1,2-dihydrophenyl)acetyl-CoA. Phenylacetyl-CoA + Oxygen + NADPH + H+ <=> 2-(1,2-Epoxy-1,2-dihydrophenyl)acetyl-CoA + H2O + NADP+ (R09838, EC 1.14.13.149). Catalysed by ring-1,2-phenylacetyl-CoA epoxidase subunit PaaA: B7C62_16700; ring-1,2-phenylacetyl-CoA epoxidase subunit PaaB: B7C62_16705; ring-1,2-phenylacetyl-CoA epoxidase subunit PaaC: B7C62_16710; ring-1,2-phenylacetyl-CoA epoxidase subunit PaaD: B7C62_16715; ring-1,2-phenylacetyl-CoA epoxidase subunit PaaE: B7C62_16720.
3) 2-(1,2-Epoxy-1,2-dihydrophenyl)acetyl-CoA <=> 2-Oxepin-2(3H)-ylideneacetyl-CoA (R09837, EC 5.3.3.18). Catalysed by 2-(1,2-epoxy-1,2-dihydrophenyl)acetyl-CoA isomerase: B7C62_21025, B7C62_24525.
4) 2-Oxepin-2(3H)-ylideneacetyl-CoA => 3-Oxo-5,6-dehydrosuberyl-CoA semialdehyde. Reaction R09836. No gene is listed for this step.
5) 3-Oxo-5,6-dehydrosuberyl-CoA semialdehyde => 3-Oxo-5,6-dehydrosuberyl-CoA. Reaction R09820. No gene is listed for this step.
6) 3-Oxo-5,6-dehydrosuberyl-CoA => 5-Carboxy-2-pentenoyl-CoA. 3-Oxo-5,6-dehydrosuberyl-CoA + CoA <=> 5-Carboxy-2-pentenoyl-CoA + Acetyl-CoA (R09839, EC 2.3.1.223). Catalysed by 2-(1,2-epoxy-1,2-dihydrophenyl)acetyl-CoA isomerase: B7C62_21025, B7C62_24525.
7) 5-Carboxy-2-pentenoyl-CoA => (3S)-3-Hydroxyadipyl-CoA. 5-Carboxy-2-pentenoyl-CoA + H2O <=> (3S)-3-Hydroxyadipyl-CoA (R06942, EC 4.2.1.17). Catalysed by enoyl-CoA hydratase: B7C62_26215, B7C62_31355.
8) (3S)-3-Hydroxyadipyl-CoA => 3-Oxoadipyl-CoA. (3S)-3-Hydroxyadipyl-CoA + NAD+ <=> 3-Oxoadipyl-CoA + NADH + H+ (R06941, EC 1.1.1.157). Catalysed by 3-hydroxybutyryl-CoA dehydrogenase: B7C62_00890, B7C62_04615, B7C62_25845, B7C62_30235, B7C62_31685.
9) 3-Oxoadipyl-CoA => Succinyl-CoA. Reaction R00829. No gene is listed for this step.

## Further reactions
* trans-Cinnamate => cis-3-(3-Carboxyethenyl)-3,5-cyclohexadiene-1,2-diol. trans-Cinnamate + Oxygen + NADH + H+ <=> cis-3-(3-Carboxyethenyl)-3,5-cyclohexadiene-1,2-diol + NAD+ (R06783, EC 1.14.12.19). Catalysed by 3-phenylpropionate/trans-cinnamate dioxygenase ferredoxin reductase component: B7C62_07325, B7C62_09045, B7C62_31080; 3-phenylpropionate/trans-cinnamate dioxygenase ferredoxin component: B7C62_06335.
* 4-Hydroxy-2-oxopentanoate => Acetaldehyde. Acetaldehyde + Pyruvate <=> 4-Hydroxy-2-oxopentanoate (R00750, EC 4.1.3.39). Catalysed by 4-hydroxy 2-oxovalerate aldolase: B7C62_31575.
* Phenylpropanoate => cis-3-(Carboxy-ethyl)-3,5-cyclo-hexadiene-1,2-diol. Phenylpropanoate + Oxygen + NADH + H+ <=> cis-3-(Carboxy-ethyl)-3,5-cyclo-hexadiene-1,2-diol + NAD+ (R06782, EC 1.14.12.19). Catalysed by 3-phenylpropionate/trans-cinnamate dioxygenase ferredoxin reductase component: B7C62_07325, B7C62_09045, B7C62_31080; 3-phenylpropionate/trans-cinnamate dioxygenase ferredoxin component: B7C62_06335.
* Phenylpyruvate <=> L-Phenylalanine. L-Phenylalanine + 2-Oxoglutarate <=> Phenylpyruvate + L-Glutamate (R00694, EC 2.6.1.1, 2.6.1.9). Catalysed by aspartate aminotransferase: B7C62_16055, B7C62_21815; histidinol-phosphate aminotransferase: B7C62_06105, B7C62_07040, B7C62_17535.
* Phenylpyruvate => 2-Hydroxyphenylacetate. Phenylpyruvate + Oxygen <=> 2-Hydroxyphenylacetate + CO2 (R01372, EC 1.13.11.27). Catalysed by 4-hydroxyphenylpyruvate dioxygenase: B7C62_11370.
* 2-Phenylacetamide => Phenylacetic acid. 2-Phenylacetamide + H2O <=> Phenylacetic acid + Ammonia (R02540, EC 3.5.1.4). Catalysed by amidase: B7C62_30970, B7C62_31300.
* L-Phenylalanine => 2-Phenylacetamide. L-Phenylalanine + Oxygen <=> 2-Phenylacetamide + CO2 (R00698, EC 1.11.1.21). Catalysed by catalase-peroxidase: B7C62_02555.
* Phenethylamine <=> Phenylacetaldehyde. Phenethylamine + Oxygen + H2O <=> Phenylacetaldehyde + Ammonia + Hydrogen peroxide (R02613, EC 1.4.3.4). Catalysed by monoamine oxidase: B7C62_09915.

## Compounds on the reference map, across all species
Pyruvate; Acetyl-CoA; Succinate; L-Phenylalanine; L-Tyrosine; Acetaldehyde; Succinyl-CoA; Fumarate; Phenylpyruvate; trans-Cinnamate; Benzoyl-CoA; Phenylacetyl-CoA; 2-Hydroxy-2,4-pentadienoate; Phenylacetaldehyde; 4-Hydroxyphenylacetate; 3-(2-Hydroxyphenyl)propanoate; trans-2-Hydroxycinnamate; alpha-Oxo-benzeneacetic acid; 3-Oxoadipyl-CoA; D-Phenylalanine; 2-Phenylacetamide; 2-Hydroxy-3-phenylpropenoate; N-Acetyl-L-phenylalanine; 4-Hydroxy-2-oxopentanoate; 3-(2,3-Dihydroxyphenyl)propanoate; Phenylacetylglutamine; 2-Hydroxy-6-oxonona-2,4-diene-1,9-dioate; Phenethylamine; 3-Hydroxyphenylacetate; Phenylacetylglycine; Phenyllactate; Phenylpropanoate; 2-Hydroxyphenylacetate; Phenylethyl alcohol; 2,6-Dihydroxyphenylacetate; Phenylacetic acid; 3-(3-Hydroxyphenyl)propanoic acid; cis-3-(Carboxy-ethyl)-3,5-cyclo-hexadiene-1,2-diol; trans-3-Hydroxycinnamate; cis-3-(3-Carboxyethenyl)-3,5-cyclohexadiene-1,2-diol; trans-2,3-Dihydroxycinnamate; 2-Hydroxy-6-ketononatrienedioate; 5-Carboxy-2-pentenoyl-CoA; (3S)-3-Hydroxyadipyl-CoA; Phenylglyoxylyl-CoA; 3-Oxo-5,6-dehydrosuberyl-CoA; 3-Oxo-5,6-dehydrosuberyl-CoA semialdehyde; 2-Oxepin-2(3H)-ylideneacetyl-CoA; 2-(1,2-Epoxy-1,2-dihydrophenyl)acetyl-CoA

## Related pathways
* Glycolysis / Gluconeogenesis; Citrate cycle (TCA cycle); Tyrosine metabolism; Benzoate degradation; Phenylalanine, tyrosine and tryptophan biosynthesis; Styrene degradation
